A KEGG organism pathway
Organism: Parasaccharibacter sp. TMW 2.1888 (Prokaryotes > Bacteria > Alphaproteobacteria > Parasaccharibacter)
Genes are placed on KEGG's reference pathway by orthology. The organism may not use every step.

Reactions:
  L-Leucine <=> 4-Methyl-2-oxopentanoate. L-Leucine + 2-Oxoglutarate <=> 4-Methyl-2-oxopentanoate + L-Glutamate (R01090, EC 2.6.1.42). Catalysed by branched-chain amino acid aminotransferase: DTQ13_02980.
  Enzyme N6-(dihydrolipoyl)lysine => Enzyme N6-(lipoyl)lysine. Enzyme N6-(dihydrolipoyl)lysine + NAD+ <=> Enzyme N6-(lipoyl)lysine + NADH + H+ (R07618, EC 1.8.1.4). Catalysed by dihydrolipoyl dehydrogenase: lpdA (DTQ13_08335).
  (S)-3-Hydroxyisobutyrate <=> (S)-Methylmalonate semialdehyde. (S)-3-Hydroxyisobutyrate + NAD+ <=> (S)-Methylmalonate semialdehyde + NADH + H+ (R05066, EC 1.1.1.31). Catalysed by 3-hydroxyisobutyrate dehydrogenase: DTQ13_07420.
  L-Valine <=> 3-Methyl-2-oxobutanoic acid. L-Valine + 2-Oxoglutarate <=> 3-Methyl-2-oxobutanoic acid + L-Glutamate (R01214, EC 2.6.1.42). Catalysed by branched-chain amino acid aminotransferase: DTQ13_02980.
  L-Isoleucine <=> (S)-3-Methyl-2-oxopentanoic acid. L-Isoleucine + 2-Oxoglutarate <=> (S)-3-Methyl-2-oxopentanoic acid + L-Glutamate (R02199, EC 2.6.1.42). Catalysed by branched-chain amino acid aminotransferase: DTQ13_02980.

The pathway described above: Valine, leucine and isoleucine degradation - Parasaccharibacter sp. TMW 2.1888
KEGG pathway parz00280
Class: Metabolism > Amino acid metabolism
